Organism: Tripterygium wilfordii
Source: MapMan bin assignment (PLAZA 5.0)

Genes assigned to this bin (1):
- TWI73G0258

MapMan bin: RNA processing > organelle machinery > RNA modification > C-to-U RNA editing > PPR-type RNA editing factor activities > RNA editing factor (MEF11)
Identifier: 16.11.3.3.4.9
Parent bin: RNA processing > organelle machinery > RNA modification > C-to-U RNA editing > PPR-type RNA editing factor activities
